EMBL GEMs Micromonospora purpureochromogenes DSM 43821: Glycine, serine, alanine, and threonine metabolism
Organism: Micromonospora purpureochromogenes DSM 43821
3 reactions and 5 genes.
The model file names no subsystems; reactions are grouped by the subsystem or pathway that their identifiers have in BiGG, VMH, KEGG or MetaCyc, so a group may be only a fragment of its pathway.

- L-Homoserine + NAD+ ⇌ L-Aspartate 4-semialdehyde + H+ + NADH in the cytosol. HSDx (EC 1.1.1.3), encoded by WP_088960547.1.
- L-Allo-threonine → Acetaldehyde + Glycine in the cytosol. L-allo-Threonine Aldolase (EC 4.1.2.5), encoded by WP_088960303.1 or WP_088961087.1 or WP_088961710.1.
- L-Threonine → Acetaldehyde + Glycine in the cytosol. Threonine aldolase (EC 4.1.2.5), encoded by WP_088960565.1 or WP_088961087.1 or WP_088961710.1.